Organism: Myroides indicus. Proteins placed by automatic annotation (unreviewed entries).

Sub-pathway: GMP from XMP (L-Gln route)
Step 1 of 1: GMP synthase (glutamine-hydrolyzing) (EC 6.3.5.2). Genes: guaA (C8P70_10388, A0A4R7F9P1)
  XMP + L-glutamine + ATP + H2O = GMP + L-glutamate + AMP + diphosphate + 2 H(+) [RHEA:11680]

Pathway: GMP biosynthesis (purine metabolism) in Myroides indicus.
